Nicotinate and nicotinamide metabolism - Thermococcus guaymasensis
KEGG pathway tgy00760
Organism: Thermococcus guaymasensis (Prokaryotes > Archaea > Methanobacteriota > Thermococcus)
Genes are placed on KEGG's reference pathway by orthology. The organism may not use every step.
Class: Metabolism > Metabolism of cofactors and vitamins

NAD biosynthesis, aspartate => quinolinate => NAD (module M00115, partly present)
Step 1: L-Aspartate => Iminoaspartate. L-Aspartate + Oxygen <=> Iminoaspartate + Hydrogen peroxide (R00481, EC 1.4.3.16). Catalysed by L-aspartate oxidase: X802_07115.
Step 2: Iminoaspartate => Quinolinate. Quinolinate + 2 H2O + Orthophosphate <=> Iminoaspartate + Glycerone phosphate (R04292, EC 2.5.1.72). Catalysed by quinolinate synthase: X802_07110.
Step 3: Quinolinate => Nicotinate D-ribonucleotide. Nicotinate D-ribonucleotide + Diphosphate + CO2 <=> Quinolinate + 5-Phospho-alpha-D-ribose 1-diphosphate (R03348, EC 2.4.2.19). Catalysed by nicotinate-nucleotide pyrophosphorylase (carboxylating): X802_07105.
Step 4: Nicotinate D-ribonucleotide <=> Deamino-NAD+. ATP + Nicotinate D-ribonucleotide <=> Diphosphate + Deamino-NAD+ (R03005, EC 2.7.7.1). Catalysed by nicotinamide-nucleotide adenylyltransferase: X802_07960.
Step 5: Deamino-NAD+ => NAD+. ATP + Deamino-NAD+ + Ammonia <=> AMP + Diphosphate + NAD+ (R00189, EC 6.3.1.5). Catalysed by NAD+ synthase: X802_04325.

Further reactions
- Maleic acid <=> Fumarate (R01087, EC 5.2.1.1). Catalysed by maleate isomerase: X802_00250, X802_09605.
- Nicotinate D-ribonucleotide <=> Nicotinate. Nicotinate D-ribonucleotide + Diphosphate + ADP + Orthophosphate <=> Nicotinate + 5-Phospho-alpha-D-ribose 1-diphosphate + ATP + H2O + H+ (R01724, EC 6.3.4.21). Catalysed by nicotinate phosphoribosyltransferase: X802_05715.
- Nicotinate D-ribonucleotide => Nicotinate D-ribonucleoside. Nicotinate D-ribonucleotide + H2O <=> Nicotinate D-ribonucleoside + Orthophosphate (R03346, EC 3.1.3.5). Catalysed by 5'/3'-nucleotidase: X802_10680.
- Nicotinamide => Nicotinate. Nicotinamide + H2O <=> Nicotinate + Ammonia (R01268, EC 3.5.1.19). Catalysed by nicotinamidase/pyrazinamidase: X802_08675.
- Nicotinamide D-ribonucleotide <=> NAD+. ATP + Nicotinamide D-ribonucleotide <=> Diphosphate + NAD+ (R00137, EC 2.7.7.1). Catalysed by nicotinamide-nucleotide adenylyltransferase: X802_07960.
- NAD+ => NADP+. ATP + NAD+ <=> ADP + NADP+ (R00104, EC 2.7.1.23). Catalysed by NAD+ kinase: ppnK (X802_03870).
- NAD+ => Nicotinamide. NAD+ + Histone N6-acetyl-L-lysine + H2O <=> Nicotinamide + Histone-L-lysine + O-Acetyl-ADP-ribose + H+ (R10633, EC 2.3.1.286). Catalysed by NAD-dependent protein deacetylase/lipoamidase: X802_09455.
- NAD+ => Nicotinamide. NAD+ + Protein N6-acetyl-L-lysine + H2O <=> Nicotinamide + Protein lysine + O-Acetyl-ADP-ribose + H+ (R10634, EC 2.3.1.286). Catalysed by NAD-dependent protein deacetylase/lipoamidase: X802_09455.
- Nicotinamide D-ribonucleotide => Nicotinamide-beta-riboside. Nicotinamide D-ribonucleotide + H2O <=> Nicotinamide-beta-riboside + Orthophosphate (R02323, EC 3.1.3.5). Catalysed by 5'/3'-nucleotidase: X802_10680.
